Nucleotide Salvage Pathway in Nisaea denitrificans DSM 18348
Subsystem of EMBL GEMs Nisaea denitrificans DSM 18348, a genome-scale metabolic model of Nisaea denitrificans DSM 18348. It holds 79 reactions and 51 genes.
The model file names no subsystems; reactions are grouped by the subsystem or pathway that their identifiers have in BiGG, VMH, KEGG or MetaCyc, so a group may be only a fragment of its pathway.

1. Adenylate kinase, EC 2.7.4.3
   AMP + ATP <=> 2 ADP  (cytosol)
   Genes: WP_028466798.1

2. Adentylate kinase (GTP), EC 2.7.4.4
   AMP + GTP <=> ADP + GDP  (cytosol)
   Genes: WP_028466798.1

3. Adenylate cyclase, EC 4.6.1.1
   ATP => CAMP + Diphosphate  (cytosol)
   Genes: WP_028464368.1 or WP_028467111.1 or WP_051284709.1 or WP_051284804.1 or WP_084608375.1

4. 3',5'-cyclic-nucleotide phosphodiesterase, EC 3.1.4.53
   CAMP + H2O => AMP + H+  (cytosol)
   Genes: WP_028467583.1 or WP_084608237.1

5. ATP amine hydrolysis (spontaneous), EC 3.5.4.18
   ATP + H+ + H2O => ITP + Ammonium  (cytosol)
   Genes: none (spontaneous)

6. Adentylate kinase (ITP)
   AMP + ITP <=> ADP + IDP  (cytosol)
   Genes: WP_028466798.1

7. Nucleoside triphosphate pyrophosphorylase (itp), EC 3.6.1.8
   H2O + ITP => H+ + IMP + Diphosphate  (cytosol)
   Genes: WP_051284840.1

8. 5'-nucleotidase (IMP), EC 3.1.3.5
   H2O + IMP => Inosine + Phosphate  (cytosol)
   Genes: WP_028467726.1

9. Insosine kinase, EC 2.7.1.73
   ATP + Inosine => ADP + H+ + IMP  (cytosol)
   Genes: WP_028466256.1

10. Purine-nucleoside phosphorylase (Inosine), EC 2.4.2.15
   Inosine + Phosphate <=> Hypoxanthine + Alpha-D-Ribose 1-phosphate  (cytosol)
   Genes: WP_084608284.1

11. Hypoxanthine dehydrogenase, EC 1.17.1.4
   H2O + Hypoxanthine + Nicotinamide adenine dinucleotide => H+ + Nicotinamide adenine dinucleotide - reduced + Xanthine  (cytosol)
   Genes: WP_028466668.1 or (WP_028465724.1 and WP_028465725.1)

12. Purine-nucleoside phosphorylase (Xanthosine), EC 2.4.2.1
   Phosphate + Xanthosine <=> Alpha-D-Ribose 1-phosphate + Xanthine  (cytosol)
   Genes: WP_084608284.1

13. Purine-nucleoside phosphorylase (Adenosine), EC 2.4.2.1
   Adenosine + Phosphate <=> Adenine + Alpha-D-Ribose 1-phosphate  (cytosol)
   Genes: WP_084608284.1

14. Adenine deaminase, EC 3.5.4.2
   Adenine + H+ + H2O => Hypoxanthine + Ammonium  (cytosol)
   Genes: WP_051284608.1

15. Hypoxanthine phosphoribosyltransferase (Hypoxanthine), EC 2.4.2.8
   Hypoxanthine + 5-Phospho-alpha-D-ribose 1-diphosphate => IMP + Diphosphate  (cytosol)
   Genes: WP_028467495.1

16. Purine-nucleoside phosphorylase (Deoxyinosine), EC 2.4.2.4
   Deoxyinosine + Phosphate <=> 2-Deoxy-D-ribose 1-phosphate + Hypoxanthine  (cytosol)
   Genes: WP_084608284.1

17. Deoxyuridine phosphorylase, EC 2.4.2.4
   Deoxyuridine + Phosphate <=> 2-Deoxy-D-ribose 1-phosphate + Uracil  (cytosol)
   Genes: WP_028465952.1 or WP_084608284.1

18. Purine-nucleoside phosphorylase (Deoxyadenosine), EC 2.4.2.1
   Deoxyadenosine + Phosphate <=> 2-Deoxy-D-ribose 1-phosphate + Adenine  (cytosol)
   Genes: WP_084608284.1

19. Purine-nucleoside phosphorylase (Deoxyguanosine), EC 2.4.2.4
   Deoxyguanosine + Phosphate <=> 2-Deoxy-D-ribose 1-phosphate + Guanine  (cytosol)
   Genes: WP_084608284.1

20. Thymidine phosphorylase, EC 2.4.2.4
   Phosphate + Thymidine <=> 2-Deoxy-D-ribose 1-phosphate + Thymine  (cytosol)
   Genes: WP_028465952.1

21. Guanine deaminase, EC 3.5.4.3
   Guanine + H+ + H2O => Ammonium + Xanthine  (cytosol)
   Genes: WP_028465717.1

22. Xanthine dehydrogenase, EC 1.17.1.4
   H2O + Nicotinamide adenine dinucleotide + Xanthine => H+ + Nicotinamide adenine dinucleotide - reduced + Urate  (cytosol)
   Genes: WP_028466668.1 or (WP_028465724.1 and WP_028465725.1)

23. Xanthine phosphoribosyltransferase, EC 2.4.2.8
   5-Phospho-alpha-D-ribose 1-diphosphate + Xanthine => Diphosphate + Xanthosine 5'-phosphate  (cytosol)
   Genes: WP_028467495.1

24. 5'-nucleotidase (XMP), EC 3.1.3.5
   H2O + Xanthosine 5'-phosphate => Phosphate + Xanthosine  (cytosol)
   Genes: WP_028467726.1

25. Guanine phosphoribosyltransferase, EC 2.4.2.8
   Guanine + 5-Phospho-alpha-D-ribose 1-diphosphate => GMP + Diphosphate  (cytosol)
   Genes: WP_028465528.1 or WP_028467495.1

26. Guanylate kinase (GMP:ATP), EC 2.7.4.8
   ATP + GMP <=> ADP + GDP  (cytosol)
   Genes: WP_028465576.1

27. 5'-nucleotidase (GMP), EC 3.1.3.5
   GMP + H2O => Guanosine + Phosphate  (cytosol)
   Genes: WP_028467726.1

28. Guanosine kinase, EC 2.7.1.73
   ATP + Guanosine => ADP + GMP + H+  (cytosol)
   Genes: WP_028466256.1

29. Purine-nucleoside phosphorylase (Guanosine), EC 2.4.2.15
   Guanosine + Phosphate <=> Guanine + Alpha-D-Ribose 1-phosphate  (cytosol)
   Genes: WP_084608284.1

30. Adenine phosphoribosyltransferase, EC 2.4.2.8
   Adenine + 5-Phospho-alpha-D-ribose 1-diphosphate => AMP + Diphosphate  (cytosol)
   Genes: WP_028465528.1

31. Uracil phosphoribosyltransferase, EC 2.4.2.9
   5-Phospho-alpha-D-ribose 1-diphosphate + Uracil => Diphosphate + UMP  (cytosol)
   Genes: WP_028464502.1

32. 5'-nucleotidase (UMP), EC 3.1.3.5
   H2O + UMP => Phosphate + Uridine  (cytosol)
   Genes: WP_028467726.1

33. UMP kinase, EC 2.7.4.4
   ATP + UMP <=> ADP + UDP  (cytosol)
   Genes: WP_028467653.1 or WP_051284741.1

34. Cytosine deaminase, EC 3.5.4.1
   Cytosine + H+ + H2O => Ammonium + Uracil  (cytosol)
   Genes: WP_028465093.1 or WP_028465988.1

35. Cytidylate kinase (CMP), EC 2.7.4.25
   ATP + CMP <=> ADP + CDP  (cytosol)
   Genes: WP_028467653.1 or WP_051284741.1

36. Nucleoside-diphosphate kinase (ATP:CDP), EC 2.7.4.6
   ATP + CDP <=> ADP + CTP  (cytosol)
   Genes: WP_028466798.1 or WP_028467427.1

37. Nucleoside triphosphate pyrophosphorylase (ctp), EC 3.6.1.8
   CTP + H2O => CMP + H+ + Diphosphate  (cytosol)
   Genes: WP_028467064.1 or WP_036553423.1

38. Ribonucleoside-triphosphate reductase (CTP) (flavodoxin)
   CTP + Flavodoxin (reduced) - obsolete => DCTP + H2O + Flavodoxin (oxidized) - obsolete  (cytosol)

39. Nucleoside-diphosphate kinase (ATP:dCDP), EC 2.7.4.6
   ATP + DCDP <=> ADP + DCTP  (cytosol)
   Genes: WP_028466798.1 or WP_028467427.1

40. Nucleoside triphosphate pyrophosphorylase (dctp), EC 3.6.1.65
   DCTP + H2O => DCMP + H+ + Diphosphate  (cytosol)
   Genes: WP_028467064.1 or WP_036553423.1

41. Cytidylate kinase (dCMP), EC 2.7.4.25
   ATP + DCMP <=> ADP + DCDP  (cytosol)
   Genes: WP_028467653.1 or WP_051284741.1

42. Ribonucleoside-diphosphate reductase (CDP), EC 1.17.4.1
   CDP + Reduced thioredoxin => DCDP + H2O + Oxidized thioredoxin  (cytosol)
   Genes: WP_028465769.1 or WP_028466032.1 or WP_028466172.1 or WP_028467080.1

43. Deoxyadenosine deaminase, EC 3.5.4.4
   Deoxyadenosine + H+ + H2O => Deoxyinosine + Ammonium  (cytosol)
   Genes: WP_051284907.1

44. Deoxycytidine deaminase, EC 3.5.4.5
   Deoxycytidine + H+ + H2O => Deoxyuridine + Ammonium  (cytosol)
   Genes: WP_036553322.1

45. Diguanylate cyclase
   2 GTP => 2 Diphosphate + Cyclic diguanosine monophosphate  (cytosol)
   Genes: WP_028465329.1 or WP_028465463.1 or WP_028467298.1 or WP_036555332.1 or WP_051284619.1 or WP_051284792.1 or WP_051284936.1 or WP_084608134.1 or WP_084608298.1

46. GTP amine hydrolysis (spontaneous)
   GTP + H+ + H2O => Ammonium + XTP  (cytosol)
   Genes: none (spontaneous)

47. Nucleoside triphosphate pyrophosphorylase (xtp), EC 3.6.1.66
   H2O + XTP => H+ + Diphosphate + Xanthosine 5'-phosphate  (cytosol)
   Genes: WP_051284840.1

48. Guanylate cyclase, EC 4.6.1.2
   GTP => 3',5'-Cyclic GMP + Diphosphate  (cytosol)
   Genes: WP_028467111.1 or WP_051284709.1

49. 3',5'-cyclic-nucleotide phosphodiesterase, EC 3.1.4.35
   3',5'-Cyclic GMP + H2O => GMP + H+  (cytosol)
   Genes: WP_028467583.1

50. Linear diguanylate phosphodiesterase
   H2O + 5-Phosphoguanylyl(3->5)guanosine => 2 GMP + H+  (cytosol)

51. Nucleoside-diphosphate kinase (ATP:GDP), EC 2.7.4.6
   ATP + GDP <=> ADP + GTP  (cytosol)
   Genes: WP_028466798.1 or WP_028467427.1

52. Nucleoside-diphosphate kinase (ATP:UDP), EC 2.7.4.6
   ATP + UDP <=> ADP + UTP  (cytosol)
   Genes: WP_028466798.1 or WP_028467427.1

53. Nucleoside triphosphate pyrophosphorylase (utp), EC 3.6.1.8
   H2O + UTP => H+ + Diphosphate + UMP  (cytosol)
   Genes: WP_036553423.1

54. Nicotinate-nucleotide adenylyltransferase, EC 2.7.7.18
   ATP + H+ + Nicotinate D-ribonucleotide <=> Deamino-NAD+ + Diphosphate  (cytosol)
   Genes: WP_051284812.1

55. 5'-nucleotidase (CMP), EC 3.1.3.91
   CMP + H2O => Cytidine + Phosphate  (cytosol)
   Genes: WP_028467726.1

56. Cytidine deaminase, EC 3.5.4.5
   Cytidine + H+ + H2O => Ammonium + Uridine  (cytosol)
   Genes: WP_036553322.1

57. 5'-nucleotidase (AMP), EC 3.1.3.5
   AMP + H2O => Adenosine + Phosphate  (cytosol)
   Genes: WP_028467726.1

58. Adenosine deaminase, EC 3.5.4.4
   Adenosine + H+ + H2O => Inosine + Ammonium  (cytosol)
   Genes: WP_051284907.1

59. Adenosine kinase, EC 2.7.1.74
   Adenosine + ATP => ADP + AMP + H+  (cytosol)
   Genes: WP_028466798.1

60. Nucleoside triphosphate pyrophosphorylase (gtp), EC 3.6.1.8
   GTP + H2O => GMP + H+ + Diphosphate  (cytosol)
   Genes: WP_028467064.1 or WP_036553423.1

61. Nucleoside triphosphate pyrophosphorylase (atp), EC 3.6.1.8
   ATP + H2O => AMP + H+ + Diphosphate  (cytosol)
   Genes: WP_036553423.1

62. Ribonucleoside-diphosphate reductase (ADP), EC 1.17.4.1
   ADP + Reduced thioredoxin => DADP + H2O + Oxidized thioredoxin  (cytosol)
   Genes: WP_028465769.1 or WP_028466032.1 or WP_028466172.1 or WP_028467080.1

63. Deoxyadenylate kinase, EC 2.7.4.3
   ATP + DAMP <=> ADP + DADP  (cytosol)
   Genes: WP_028466755.1 or WP_028466798.1

64. Nucleoside-diphosphate kinase (ATP:dADP), EC 2.7.4.6
   ATP + DADP <=> ADP + DATP  (cytosol)
   Genes: WP_028466798.1 or WP_028467427.1

65. Nucleoside triphosphate pyrophosphorylase (datp), EC 3.6.1.19
   DATP + H2O => DAMP + H+ + Diphosphate  (cytosol)
   Genes: WP_036553423.1

66. Ribonucleoside-diphosphate reductase (GDP), EC 1.17.4.1
   GDP + Reduced thioredoxin => DGDP + H2O + Oxidized thioredoxin  (cytosol)
   Genes: WP_028465769.1 or WP_028466032.1 or WP_028466172.1 or WP_028467080.1

67. Deoxyguanylate kinase (dGMP:ATP), EC 2.7.4.8
   ATP + DGMP <=> ADP + DGDP  (cytosol)
   Genes: WP_028465576.1

68. Nucleoside-diphosphate kinase (ATP:dGDP), EC 2.7.4.6
   ATP + DGDP <=> ADP + DGTP  (cytosol)
   Genes: WP_028466798.1 or WP_028467427.1

69. Nucleoside triphosphate pyrophosphorylase (dgtp), EC 3.6.1.19
   DGTP + H2O => DGMP + H+ + Diphosphate  (cytosol)
   Genes: WP_028467064.1 or WP_036553423.1

70. Nucleoside triphosphate tripolyhydrolase, EC 3.1.5.1
   DGTP + H2O => Deoxyguanosine + Inorganic triphosphate  (cytosol)
   Genes: WP_028465139.1

71. Ribonucleoside-diphosphate reductase (UDP), EC 1.17.4.1
   Reduced thioredoxin + UDP => DUDP + H2O + Oxidized thioredoxin  (cytosol)
   Genes: WP_028465769.1 or WP_028466032.1 or WP_028466172.1 or WP_028467080.1

72. Nucleoside-diphosphate kinase (ATP:dUDP), EC 2.7.4.6
   ATP + DUDP <=> ADP + DUTP  (cytosol)
   Genes: WP_028466798.1 or WP_028467427.1

73. DUTP diphosphatase, EC 3.6.1.23
   DUTP + H2O => DUMP + H+ + Diphosphate  (cytosol)
   Genes: WP_028466297.1

74. Thymidylate synthase, EC 2.1.1.45
   DUMP + 5,10-Methylenetetrahydrofolate => 7,8-Dihydrofolate + DTMP  (cytosol)
   Genes: WP_028465514.1 or WP_028466082.1

75. DTMP kinase, EC 2.7.4.9
   ATP + DTMP <=> ADP + DTDP  (cytosol)
   Genes: WP_084608104.1

76. Nucleoside-diphosphate kinase (ATP:dTDP), EC 2.7.4.6
   ATP + DTDP <=> ADP + DTTP  (cytosol)
   Genes: WP_028466798.1 or WP_028467427.1

77. Nucleoside triphosphate pyrophosphorylase (dttp), EC 3.6.1.19
   DTTP + H2O => DTMP + H+ + Diphosphate  (cytosol)
   Genes: WP_036553423.1

78. Uridylate kinase (dUMP), EC 2.7.4.9
   ATP + DUMP <=> ADP + DUDP  (cytosol)
   Genes: WP_028467653.1 or WP_051284741.1

79. Thymidine kinase (ATP:thymidine), EC 2.7.1.21
   ATP + Thymidine => ADP + DTMP + H+  (cytosol)

Genes: WP_051284907.1, WP_051284608.1, WP_028466798.1, WP_028464368.1, WP_028467111.1, WP_051284709.1, WP_051284804.1, WP_084608375.1, WP_028465528.1, WP_028465093.1, WP_028465988.1, WP_036553322.1, WP_028467653.1, WP_051284741.1, WP_028466755.1, WP_028465576.1, WP_028465329.1, WP_028465463.1, WP_028467298.1, WP_036555332.1, WP_051284619.1, WP_051284792.1, WP_051284936.1, WP_084608134.1, WP_084608298.1, WP_084608104.1, WP_028465952.1, WP_084608284.1, WP_028466297.1, WP_028466256.1, WP_028465717.1, WP_028467495.1, WP_028466668.1, WP_028465724.1, WP_028465725.1, WP_028467427.1, WP_051284812.1, WP_028467726.1, WP_028467064.1, WP_036553423.1, WP_051284840.1, WP_028465139.1, WP_028467583.1, WP_084608237.1, WP_028465769.1, WP_028466032.1, WP_028466172.1, WP_028467080.1, WP_028465514.1, WP_028466082.1, WP_028464502.1